Glycine, serine and threonine metabolism - Aciduricibacillus chroicocephali
KEGG pathway achp00260
Organism: Aciduricibacillus chroicocephali (Prokaryotes > Bacteria > Bacilli > Aciduricibacillus)
Derived from the reference map by orthology, which does not show that the pathway is active here.
Only part of this genome's gene assignments is listed here.
Class: Metabolism > Amino acid metabolism

[Threonine biosynthesis, aspartate => homoserine => threonine (module M00018, complete in this genome)]
1) L-Aspartate => 4-Phospho-L-aspartate. ATP + L-Aspartate <=> ADP + 4-Phospho-L-aspartate (R00480, EC 2.7.2.4). Catalysed by aspartate kinase: dapG (QR721_06295), QR721_07560.
2) 4-Phospho-L-aspartate => L-Aspartate 4-semialdehyde. L-Aspartate 4-semialdehyde + Orthophosphate + NADP+ <=> 4-Phospho-L-aspartate + NADPH + H+ (R02291, EC 1.2.1.11). Catalysed by aspartate-semialdehyde dehydrogenase: asd (QR721_06290).
3) L-Aspartate 4-semialdehyde <=> L-Homoserine. L-Homoserine + NAD+ <=> L-Aspartate 4-semialdehyde + NADH + H+ (R01773, EC 1.1.1.3). Catalysed by homoserine dehydrogenase: QR721_01935. Alternatively: L-Homoserine + NADP+ <=> L-Aspartate 4-semialdehyde + NADPH + H+ (R01775, EC 1.1.1.3). Catalysed by homoserine dehydrogenase: QR721_01935.
4) L-Homoserine => O-Phospho-L-homoserine. ATP + L-Homoserine <=> ADP + O-Phospho-L-homoserine (R01771, EC 2.7.1.39). Catalysed by homoserine kinase: thrB (QR721_01925).
5) O-Phospho-L-homoserine => L-Threonine. O-Phospho-L-homoserine + H2O <=> L-Threonine + Orthophosphate (R01466, EC 4.2.3.1). Catalysed by threonine synthase: thrC (QR721_01930).

[Ectoine biosynthesis, aspartate => ectoine (module M00033, complete in this genome)]
1) L-Aspartate => 4-Phospho-L-aspartate. Reaction R00480 (dapG, QR721_07560), as in step 1 of module M00018.
2) 4-Phospho-L-aspartate => L-Aspartate 4-semialdehyde. Reaction R02291 (asd), as in step 2 of module M00018.
3) L-Aspartate 4-semialdehyde => L-2,4-Diaminobutanoate. L-Glutamate + L-Aspartate 4-semialdehyde <=> 2-Oxoglutarate + L-2,4-Diaminobutanoate (R06977, EC 2.6.1.76). Catalysed by diaminobutyrate-2-oxoglutarate transaminase: ectB (QR721_10550).
4) L-2,4-Diaminobutanoate => N(gamma)-Acetyldiaminobutyrate. L-2,4-Diaminobutanoate + Acetyl-CoA <=> N(gamma)-Acetyldiaminobutyrate + CoA (R06978, EC 2.3.1.178). Catalysed by L-2,4-diaminobutyric acid acetyltransferase: ectA (QR721_10555).
5) N(gamma)-Acetyldiaminobutyrate => Ectoine. N(gamma)-Acetyldiaminobutyrate <=> H2O + Ectoine (R06979, EC 4.2.1.108). Catalysed by L-ectoine synthase: QR721_10545.

[Glycine cleavage system (module M00621, complete in this genome)]
1) Glycine + Lipoylprotein <=> [Protein]-S8-aminomethyldihydrolipoyllysine + CO2 (R03425, EC 1.4.4.2). Catalysed by glycine cleavage system P protein (glycine dehydrogenase) subunit 1: gcvPA (QR721_07725); glycine cleavage system P protein (glycine dehydrogenase) subunit 2: gcvPB (QR721_07720).
2) [Protein]-S8-aminomethyldihydrolipoyllysine + Tetrahydrofolate <=> Dihydrolipoylprotein + 5,10-Methylenetetrahydrofolate + Ammonia (R04125, EC 2.1.2.10). Catalysed by glycine cleavage system T protein (aminomethyltransferase): gcvT (QR721_07730).
3) Dihydrolipoylprotein => Lipoylprotein. Dihydrolipoylprotein + NAD+ <=> Lipoylprotein + NADH + H+ (R03815, EC 1.8.1.4). Catalysed by dihydrolipoyl dehydrogenase: lpdA (QR721_05360), lpdA (QR721_07535).
4) From the substrate of step 2: Glycine + Tetrahydrofolate => Ammonia + 5,10-Methylenetetrahydrofolate. Glycine + Tetrahydrofolate + NAD+ <=> 5,10-Methylenetetrahydrofolate + Ammonia + CO2 + NADH + H+ (R01221, EC 1.4.1.27). Catalysed by glycine cleavage system P protein (glycine dehydrogenase) subunit 1: gcvPA; glycine cleavage system P protein (glycine dehydrogenase) subunit 2: gcvPB; dihydrolipoyl dehydrogenase: lpdA; glycine cleavage system T protein (aminomethyltransferase): gcvT; glycine cleavage system H protein: gcvH (QR721_09680).

[Serine biosynthesis, glycerate-3P => serine (module M00020, partly present)]
1) 3-Phospho-D-glycerate <=> 3-Phosphonooxypyruvate. 3-Phospho-D-glycerate + NAD+ <=> 3-Phosphonooxypyruvate + NADH + H+ (R01513, EC 1.1.1.95). Catalysed by D-3-phosphoglycerate dehydrogenase / 2-oxoglutarate reductase: serA (QR721_05135).
2) 3-Phosphonooxypyruvate <=> O-Phospho-L-serine. Reaction R04173.
3) O-Phospho-L-serine => L-Serine. O-Phospho-L-serine + H2O <=> L-Serine + Orthophosphate (R00582, EC 3.1.3.3). Catalysed by phosphoserine phosphatase: QR721_05130.

[Further reactions]
  Glycine <=> L-Serine. 5,10-Methylenetetrahydrofolate + Glycine + H2O <=> Tetrahydrofolate + L-Serine (R00945, EC 2.1.2.1). Catalysed by glycine hydroxymethyltransferase: glyA (QR721_11215).
  L-Serine => Pyruvate. L-Serine <=> Pyruvate + Ammonia (R00220, EC 4.3.1.17, 4.3.1.19). Catalysed by L-serine dehydratase: sdaAB (QR721_05830), sdaAA (QR721_05835); threonine dehydratase: ilvA (QR721_02155).
  L-Threonine => 2-Oxobutanoate. L-Threonine <=> 2-Oxobutanoate + Ammonia (R00996, EC 4.3.1.19). Catalysed by threonine dehydratase: ilvA.
  D-Serine <=> Pyruvate. D-Serine <=> Pyruvate + Ammonia (R00221, EC 4.3.1.18). Catalysed by D-serine dehydratase: QR721_06790.
  L-Serine => Phosphatidylserine. CDP-diacylglycerol + L-Serine <=> CMP + Phosphatidylserine (R01800, EC 2.7.8.8). Catalysed by CDP-diacylglycerol---serine O-phosphatidyltransferase: pssA (QR721_01955).
  L-Serine => L-Tryptophan. L-Serine + Indoleglycerol phosphate <=> L-Tryptophan + D-Glyceraldehyde 3-phosphate + H2O (R02722, EC 4.2.1.20). Catalysed by tryptophan synthase alpha chain: trpA (QR721_02220); tryptophan synthase beta chain: trpB (QR721_01315), trpB (QR721_02225).
  D-Glycerate => 2-Phospho-D-glycerate. D-Glycerate + ATP <=> 2-Phospho-D-glycerate + ADP (R08572, EC 2.7.1.165). Catalysed by glycerate 2-kinase: QR721_10335.
  2-Phospho-D-glycerate <=> 3-Phospho-D-glycerate (R01518, EC 5.4.2.11, 5.4.2.12). Catalysed by 2,3-bisphosphoglycerate-dependent phosphoglycerate mutase: QR721_03670; 2,3-bisphosphoglycerate-independent phosphoglycerate mutase: gpmI (QR721_09845).

[Modules complete in this genome]
  Ectoine biosynthesis, aspartate => ectoine (M00033)
  Threonine biosynthesis, aspartate => homoserine => threonine (M00018)
  Glycine cleavage system (M00621)
